A KEGG organism pathway
Organism: Equus asinus (ass) (Eukaryotes > Animals > Mammals > Perissodactyla)
Derived from the reference map by orthology, which does not show that the pathway is active here.

[Interactions and regulation (reference wiring, genes placed by orthology)]
  L-Glutamate activates GRM1 and GRIA1/GRIA2/GRIA3.
  GRM1 activates GNAQ.
  GNAQ activates PLCB4 group (PLCB4, PLCB1, PLCB3, PLCB2).
  PLCB4 group activates Diacylglycerol and D-myo-Inositol 1,4,5-trisphosphate.
  D-myo-Inositol 1,4,5-trisphosphate activates ITPR1/ITPR2/ITPR3.
  Diacylglycerol activates PRKCA/PRKCB/PRKCG.
  PRKCA/PRKCB/PRKCG has lost its interaction with TRPC3.
  Calcium cation activates RYR1.
  ATXN2L/ATXN2/ATXN3 activates ITPR1/ITPR2/ITPR3.
  PDYN activates GRIN1 group (GRIN1, GRIN2A, GRIN2B, GRIN2C, GRIN2D, GRIN3A, GRIN3B).
  OMA1 activates OPA1.
  PRKCA/PRKCB/PRKCG inhibits TRPC3.
  SPTBN2 inhibits GRM1.
  ATXN3 indirectly inhibits the complex of PSMA6 group (PSMA6, PSMA2, PSMA4, PSMA8, PSMA7, PSMA5, PSMA1, PSMA3, PSMB6, PSMB7, PSMB3, PSMB2, PSMB5, PSMB1, PSMB4, 123276027 [PSMB3], 106837200 [PSMB2], 106846505 [PSMB4]) + PSMC2 group (PSMC2, PSMC1, PSMC4, PSMC6, PSMC3, PSMC5, PSMD2, PSMD1, PSMD3, PSMD9, PSMD12, PSMD11, PSMD6, PSMD7, PSMD13, PSMD4, PSMD14, PSMD8, SEM1, LOC106838407).
  The complex of ERN1 + TRAF2 activates MAP3K5.
  MAP3K5 activates MAPK8/MAPK10/MAPK9.
  ATXN1L/ATXN1 inhibits KAT5.
  The complex of KAT5 + RORA has lost its interaction with ITPR1, ATP2A3/ATP2A1/ATP2A2, TRPC3, SLC1A6 and GRM1.
  AMBRA1 activates BECN1/BECN2 by phosphorylation.
  ATXN3 has lost its interaction with BECN1/BECN2.
  PUM1/PUM2 has lost its interaction with ATXN1L/ATXN1.
  MTOR inhibits ULK1/ULK2 by phosphorylation.
  PIK3C3 activates 1-Phosphatidyl-1D-myo-inositol 3-phosphate.
  1-Phosphatidyl-1D-myo-inositol 3-phosphate activates WIPI1/WIPI2.
  ATG2B/ATG2A binds WIPI1/WIPI2.
  TBPL2 group (TBPL2, TBP, TBPL1, 106824399 [TBP], 106824481 [TBP]) has lost its interaction with XBP1 and MYOD1.
  TBPL2 group inhibits RBPJ/RBPJL, SP1, GTF2B and NFYA.
  RELN activates VLDLR.
  VLDLR binds DAB1.
  DAB1 activates PIK3CA group (PIK3CA, PIK3CD, PIK3CB, PIK3R3, PIK3R2, PIK3R1).
  PIK3CA group activates AKT3/AKT1/AKT2.

[Genes]
  PIK3C3 (106836928): phosphatidylinositol 3-kinase catalytic subunit type 3 isoform X1 [K00914; EC 2.7.1.137]
  PIK3CA (106829313): phosphatidylinositol 4,5-bisphosphate 3-kinase catalytic subunit alpha isoform isoform X1 [K00922; EC 2.7.1.153]
  PIK3CD (106836695): phosphatidylinositol 4,5-bisphosphate 3-kinase catalytic subunit delta isoform isoform X1 [K00922; EC 2.7.1.153]
  PIK3CB (106838100): phosphatidylinositol 4,5-bisphosphate 3-kinase catalytic subunit beta isoform [K00922; EC 2.7.1.153]
  PIK3R3 (106822593): phosphoinositide-3-kinase regulatory subunit alpha/beta/delta [K02649]
  PIK3R2 (106824993): LOW QUALITY PROTEIN: phosphatidylinositol 3-kinase regulatory subunit beta [K02649]
  PIK3R1 (106840141): phosphatidylinositol 3-kinase regulatory subunit alpha isoform X2 [K02649]
  PRKCA (106835567): protein kinase C alpha type isoform X1 [K02677; EC 2.7.11.13]
  PSMA1 (106833076): proteasome subunit alpha type-1 [K02725; EC 3.4.25.1]
  PSMA2 (106831254): proteasome subunit alpha type-2 [K02726; EC 3.4.25.1]
  PSMA3 (106845859): proteasome subunit alpha type-3 isoform X1 [K02727; EC 3.4.25.1]
  PSMA4 (106840832): proteasome subunit alpha type-4 [K02728; EC 3.4.25.1]
  PSMA5 (106827395): proteasome subunit alpha type-5 isoform X1 [K02729; EC 3.4.25.1]
  PSMA6 (106838802): proteasome subunit alpha type-6 isoform X2 [K02730; EC 3.4.25.1]
  PSMA8 (106822876): proteasome subunit alpha-type 8 isoform X1 [K02731; EC 3.4.25.1]
  PSMA7 (106836405): proteasome subunit alpha type-7 [K02731; EC 3.4.25.1]
  PSMB1 (106827778): proteasome subunit beta type-1 [K02732; EC 3.4.25.1]
  PSMB2 (106830527): proteasome subunit beta type-2 [K02734; EC 3.4.25.1]
  106837200: proteasome subunit beta type-2-like [K02734; EC 3.4.25.1]
  PSMB3 (106826516): proteasome subunit beta type-3 [K02735; EC 3.4.25.1]
  123276027: proteasome subunit beta type-3-like [K02735; EC 3.4.25.1]
  106846505: proteasome subunit beta type-4-like [K02736; EC 3.4.25.1]
  PSMB4 (106848364): proteasome subunit beta type-4 [K02736; EC 3.4.25.1]
  PSMB5 (106840650): proteasome subunit beta type-5 [K02737; EC 3.4.25.1]
  PSMB6 (106844150): proteasome subunit beta type-6 isoform X1 [K02738; EC 3.4.25.1]
  PSMB7 (106830813): proteasome subunit beta type-7 [K02739; EC 3.4.25.1]
  PSMD2 (106834518): 26S proteasome non-ATPase regulatory subunit 2 [K03028]
  PSMD4 (106846512): 26S proteasome non-ATPase regulatory subunit 4 isoform X1 [K03029]
  PSMD14 (106843144): 26S proteasome non-ATPase regulatory subunit 14 isoform X2 [K03030]
  PSMD8 (106836062): 26S proteasome non-ATPase regulatory subunit 8 [K03031]
  PSMD1 (106827890): 26S proteasome non-ATPase regulatory subunit 1 isoform X1 [K03032]
  PSMD3 (106826388): 26S proteasome non-ATPase regulatory subunit 3 [K03033]
  PSMD12 (106835560): 26S proteasome non-ATPase regulatory subunit 12 [K03035]
  PSMD11 (106844623): 26S proteasome non-ATPase regulatory subunit 11 [K03036]
  PSMD6 (106842647): 26S proteasome non-ATPase regulatory subunit 6 isoform X1 [K03037]
  PSMD7 (106842138): 26S proteasome non-ATPase regulatory subunit 7 [K03038]
  PSMD13 (106843856): 26S proteasome non-ATPase regulatory subunit 13 [K03039]
  PSMC2 (106825237): 26S proteasome regulatory subunit 7 [K03061]
  PSMC1 (106825368): 26S proteasome regulatory subunit 4 [K03062]
  PSMC4 (106843286): 26S proteasome regulatory subunit 6B [K03063]
  PSMC6 (106826770): 26S proteasome regulatory subunit 10B isoform X1 [K03064]
  PSMC3 (106844015): 26S proteasome regulatory subunit 6A [K03065]
  PSMC5 (106835533): 26S proteasome regulatory subunit 8 isoform X2 [K03066]
  106824399: TATA box-binding protein-like 2 isoform X5 [K03120]
  106824481: LOW QUALITY PROTEIN: TATA-box-binding protein-like [K03120]
  TBPL2 (106826988): LOW QUALITY PROTEIN: TATA box-binding protein-like 2 [K03120]
  TBP (106827776): TATA-box-binding protein [K03120]
  TBPL1 (106837175): TATA box-binding protein-like 1 isoform X2 [K03120]
  GTF2B (106831584): transcription initiation factor IIB [K03124]
  TRAF2 (106845532): TNF receptor-associated factor 2 isoform X4 [K03173; EC 2.3.2.27]
  CACNA1A (106844288): LOW QUALITY PROTEIN: voltage-dependent P/Q-type calcium channel subunit alpha-1A [K04344]
  MAP3K5 (106837192): LOW QUALITY PROTEIN: mitogen-activated protein kinase kinase kinase 5 [K04426; EC 2.7.11.25]
  MAPK8 (106831384): mitogen-activated protein kinase 8 isoform X1 [K04440; EC 2.7.11.24]
  MAPK10 (106839421): mitogen-activated protein kinase 10 isoform X2 [K04440; EC 2.7.11.24]
  MAPK9 (106843729): mitogen-activated protein kinase 9 isoform X1 [K04440; EC 2.7.11.24]
  AKT3 (106835457): RAC-gamma serine/threonine-protein kinase isoform X1 [K04456; EC 2.7.11.1]
  AKT1 (106839597): RAC-alpha serine/threonine-protein kinase [K04456; EC 2.7.11.1]
  AKT2 (106843289): RAC-beta serine/threonine-protein kinase [K04456; EC 2.7.11.1]
  GRM1 (106837226): metabotropic glutamate receptor 1 isoform X1 [K04603]
  GNAQ (106825688): guanine nucleotide-binding protein G(q) subunit alpha [K04634]
  SP1 (106835289): transcription factor Sp1 isoform X1 [K04684]
  KCNC3 (106824145): potassium voltage-gated channel Shaw-related subfamily C member 3 [K04889]
  KCND3 (106828594): potassium voltage-gated channel Shal-related subfamily D member 3 [K04893]
  ITPR1 (106848450): inositol 1,4,5-trisphosphate receptor type 1 isoform X1 [K04958]
  ITPR2 (106834887): inositol 1,4,5-trisphosphate receptor type 2 [K04959]
  ITPR3 (106834634): inositol 1,4,5-trisphosphate receptor type 3 isoform X1 [K04960]
  RYR1 (106836101): LOW QUALITY PROTEIN: ryanodine receptor 1 [K04961]
  TRPC3 (106834075): short transient receptor potential channel 3 isoform X1 [K04966]
  GRIA1 (106834911): glutamate receptor 1 isoform X1 [K05197]
  GRIA2 (106833065): LOW QUALITY PROTEIN: glutamate receptor 2 [K05198]
  GRIA3 (106829907): glutamate receptor 3 isoform X1 [K05199]
  GRIN1 (106822778): glutamate receptor ionotropic, NMDA 1 [K05208]
  GRIN2A (106836764): glutamate receptor ionotropic, NMDA 2A [K05209]
  GRIN2B (106826757): glutamate receptor ionotropic, NMDA 2B isoform X1 [K05210]
  GRIN2C (106830197): glutamate receptor ionotropic, NMDA 2C isoform X1 [K05211]
  GRIN2D (106838305): LOW QUALITY PROTEIN: glutamate receptor ionotropic, NMDA 2D [K05212]
  GRIN3A (106831779): glutamate receptor ionotropic, NMDA 3A [K05213]
  GRIN3B (106834234): LOW QUALITY PROTEIN: glutamate receptor ionotropic, NMDA 3B [K05214]
  SLC1A6 (106831260): excitatory amino acid transporter 4 isoform X1 [K05617]
  ATP2A3 (106825678): sarcoplasmic/endoplasmic reticulum calcium ATPase 3 isoform X1 [K05853; EC 7.2.2.10]
  ATP2A1 (106829100): sarcoplasmic/endoplasmic reticulum calcium ATPase 1 [K05853; EC 7.2.2.10]
  ATP2A2 (106842285): sarcoplasmic/endoplasmic reticulum calcium ATPase 2 isoform X1 [K05853; EC 7.2.2.10]
  PLCB4 (106823182): 1-phosphatidylinositol 4,5-bisphosphate phosphodiesterase beta-4 [K05858; EC 3.1.4.11]
  PLCB1 (106823191): 1-phosphatidylinositol 4,5-bisphosphate phosphodiesterase beta-1 isoform X1 [K05858; EC 3.1.4.11]
  PLCB3 (106833627): LOW QUALITY PROTEIN: 1-phosphatidylinositol 4,5-bisphosphate phosphodiesterase beta-3 [K05858; EC 3.1.4.11]
  PLCB2 (106835172): 1-phosphatidylinositol 4,5-bisphosphate phosphodiesterase beta-2 isoform X1 [K05858; EC 3.1.4.11]
  VDAC1 (106834658): voltage-dependent anion-selective channel protein 1 [K05862]
  LOC106837945 (106837945): voltage-dependent anion channel protein 1 [K05862]
  SLC25A31 (106829894): ADP/ATP translocase 4 [K05863]
  SLC25A4 (106830087): ADP/ATP translocase 1 [K05863]
  SLC25A5 (106841502): ADP/ATP translocase 2 [K05863]
  SLC25A6 (106842512): ADP/ATP translocase 3 [K05863]
  RBPJ (106840442): recombining binding protein suppressor of hairless isoform X2 [K06053]
  RBPJL (106842993): recombining binding protein suppressor of hairless-like protein [K06053]
  RELN (106825228): LOW QUALITY PROTEIN: reelin [K06249; EC 3.4.21.-]
  PSMD9 (106842301): 26S proteasome non-ATPase regulatory subunit 9 [K06693]
  MTOR (106836676): serine/threonine-protein kinase mTOR isoform X3 [K07203; EC 2.7.11.1]
  NFYA (106824541): nuclear transcription factor Y subunit alpha isoform X1 [K08064]
  ULK2 (106838853): serine/threonine-protein kinase ULK2 isoform X1 [K08269; EC 2.7.11.1]
  ATG13 (106843996): autophagy-related protein 13 isoform X1 [K08331]
  PIK3R4 (106842752): phosphoinositide 3-kinase regulatory subunit 4 isoform X1 [K08333; EC 2.7.11.1]
  BECN1 (106826426): beclin-1 isoform X1 [K08334]
  BECN2 (106842412): beclin-2 [K08334]
  RORA (106837082): nuclear receptor ROR-alpha isoform X1 [K08532]
  106826627: cytochrome c [K08738]
  CYCS (106829744): cytochrome c [K08738]
  ERN1 (106835569): LOW QUALITY PROTEIN: serine/threonine-protein kinase/endoribonuclease IRE1 [K08852; EC 2.7.11.1, 3.1.26.-]
  AFG3L2 (106823411): AFG3-like protein 2 [K08956; EC 3.4.24.-]
  106828219: LOW QUALITY PROTEIN: AFG3-like protein 1 [K08956; EC 3.4.24.-]
  XBP1 (106827572): LOW QUALITY PROTEIN: X-box-binding protein 1 [K09027]
  MYOD1 (106835496): myoblast determination protein 1 [K09064]
  PPIF (106828596): peptidyl-prolyl cis-trans isomerase F, mitochondrial [K09565; EC 5.2.1.8]
  LOC106838407 (106838407): 26 proteasome complex subunit DSS1 [K10881]
  SEM1 (106842713): 26S proteasome complex subunit SEM1 [K10881]
  KAT5 (106833565): histone acetyltransferase KAT5 isoform X2 [K11304; EC 2.3.1.48]
  ATXN3 (106825388): ataxin-3 isoform X1 [K11863; EC 3.4.22.-]
  NOP56 (106823115): nucleolar protein 56 [K14564]
  VDAC2 (106843557): voltage-dependent anion-selective channel protein 2 [K15040]
  VDAC3 (106828962): voltage-dependent anion-selective channel protein 3 isoform X1 [K15041]
  PDYN (106824113): proenkephalin-B [K15840]
  OPA1 (106832568): dynamin-like 120 kDa protein, mitochondrial isoform X1 [K17079; EC 3.6.5.5]
  RB1CC1 (106832810): RB1-inducible coiled-coil protein 1 isoform X1 [K17589]
  TWNK (106828845): twinkle protein, mitochondrial [K17680; EC 5.6.2.3]
  ATG14 (106826990): beclin 1-associated autophagy-related key regulator [K17889]
  ATG2B (106832625): LOW QUALITY PROTEIN: autophagy-related protein 2 homolog B [K17906]
  ATG2A (106833611): autophagy-related protein 2 homolog A isoform X1 [K17906]
  WIPI1 (106835357): WD repeat domain phosphoinositide-interacting protein 1 isoform X1 [K17908]
  WIPI2 (106846343): WD repeat domain phosphoinositide-interacting protein 2 isoform X1 [K17908]
  PUM1 (106829075): pumilio RNA-binding family [K17943]
  PUM2 (106835579): pumilio RNA-binding family [K17943]
  AMBRA1 (106843993): activating molecule in BECN1-regulated autophagy protein 1 isoform X1 [K17985]
  ATXN10 (106845906): ataxin-10 [K19323]
  BEAN1 (106839589): protein BEAN1 [K19324]
  PRKCB (106823831): protein kinase C beta type isoform X1 [K19662; EC 2.7.11.13]
  PRKCG (106840859): protein kinase C gamma type [K19663; EC 2.7.11.13]
  ATG101 (106835240): autophagy-related protein 101 isoform X1 [K19730]
  VLDLR (106834836): very low-density lipoprotein receptor [K20053]
  DAB1 (106833470): disabled homolog 1 [K20054]
  CIC (106847947): protein capicua homolog isoform X1 [K20225]
  MCU (106842371): calcium uniporter protein, mitochondrial [K20858]
  NRBF2 (106826162): nuclear receptor-binding factor 2 isoform X1 [K21246]
  ULK1 (106843858): serine/threonine-protein kinase ULK1 isoform X1 [K21357; EC 2.7.11.1]
  OMA1 (106833468): metalloendopeptidase OMA1, mitochondrial isoform X1 [K23010; EC 3.4.24.-]
  ATXN1L (106830899): ataxin-1-like [K23616]
  ATXN1 (106847199): ataxin-1 [K23616]
  ATXN2L (106829023): ataxin-2-like protein isoform X1 [K23625]
  ATXN2 (106842269): ataxin-2 isoform X3 [K23625]
  FGF14 (106829801): fibroblast growth factor 14 [K23920]
  SPTBN2 (106833515): LOW QUALITY PROTEIN: spectrin beta chain, non-erythrocytic 2 [K23932]

The pathway described above: Spinocerebellar ataxia - Equus asinus (ass)
KEGG pathway eai05017
Class: Human Diseases > Neurodegenerative disease
